Thyroid hormone biosynthesis in Steatornis caripensis

Class: Hormone biosynthesis. Proteins placed by automatic annotation (unreviewed entries).

Member: iodide peroxidase (EC 1.11.1.8). Genes: Tpo (STECAR_R11923, A0A7K6X002)
  [thyroglobulin]-3-iodo-L-tyrosine + [thyroglobulin]-3,5-diiodo-L-tyrosine + H2O2 = [thyroglobulin]-3,3',5-triiodo-L-thyronine + [thyroglobulin]-dehydroalanine + 2 H2O [RHEA:48968]
  [thyroglobulin]-L-tyrosine + iodide + H2O2 + H(+) = [thyroglobulin]-3-iodo-L-tyrosine + 2 H2O [RHEA:48956]
  2 iodide + H2O2 + 2 H(+) = diiodine + 2 H2O [RHEA:23336]
  2 [thyroglobulin]-3,5-diiodo-L-tyrosine + H2O2 = [thyroglobulin]-L-thyroxine + [thyroglobulin]-dehydroalanine + 2 H2O [RHEA:48964]
  [thyroglobulin]-3-iodo-L-tyrosine + iodide + H2O2 + H(+) = [thyroglobulin]-3,5-diiodo-L-tyrosine + 2 H2O [RHEA:48960]
